TRNA-queuosine biosynthesis in Pseudarthrobacter equi

Class: tRNA modification. Proteins placed by automatic annotation (unreviewed entries).

Member: tRNA-guanosine(34) preQ1 transglycosylase (EC 2.4.2.29). Genes: tgt (SAMN04489743_0996, A0A1H1VHW7)
  7-aminomethyl-7-carbaguanine + guanosine(34) in tRNA = 7-aminomethyl-7-carbaguanosine(34) in tRNA + guanine [RHEA:24104]
